Thymidylate biosynthesis in Rivularia PCC 7116

Genome GCF_000316665.1 (Cyanobacteriota); 3 of 7 orthologous groups present.

- Dcd, dCTP deaminase (COG0717; EC 3.5.4.13): RIV7116_RS25710 (WP_044291196.1, 189 aa)
  dCTP + H2O + H(+) = dUTP + NH4(+)
- ThyX, Thymidylate synthase, FAD-dependent (COG1351; EC 2.1.1.148): RIV7116_RS25715 (WP_015121254.1, 240 aa)
  dUMP + (6R)-5,10-methylene-5,6,7,8-tetrahydrofolate + NADPH + H(+) = dTMP + (6S)-5,6,7,8-tetrahydrofolate + NADP(+)
- Tmk, Thymidylate kinase (COG0125; EC 2.7.4.9): RIV7116_RS01590 (WP_015116509.1, 215 aa)
  dTMP + ATP = dTDP + ADP
Not found in this genome: NrdD (COG1328), Dut (COG0756), Dut2 (COG4508), ThyA (COG0207)
